Organism: Zostera marina
Source: MapMan bin assignment (PLAZA 5.0)

Genes assigned to this bin (1):
- Zosma01g00620

MapMan bin: Coenzyme metabolism > biotin biosynthesis > biotin:protein ligase
Identifier: 7.6.4
Parent bin: Coenzyme metabolism > biotin biosynthesis
